Organism: Hymenobacter chitinivorans DSM 11115. Proteins placed by automatic annotation (unreviewed entries).

Sub-pathway: malonyl-CoA from acetyl-CoA
Step 1 of 1: biotin carboxylase (EC 6.3.4.14). Genes: CLV45_1421 (A0A2M9BPW8)
  N(6)-biotinyl-L-lysyl-[protein] + hydrogencarbonate + ATP = N(6)-carboxybiotinyl-L-lysyl-[protein] + ADP + phosphate + H(+) [RHEA:13501]
Step 1 of 1: acetyl-CoA carboxytransferase (EC 2.1.3.15). Genes: accD (CLV45_3319, A0A2M9BAJ9), accA (CLV45_2079, A0A2M9BRR8)
  N(6)-carboxybiotinyl-L-lysyl-[protein] + acetyl-CoA = N(6)-biotinyl-L-lysyl-[protein] + malonyl-CoA [RHEA:54728]

Not placed at a step:
Other members. Genes: CLV45_1801 (A0A2M9BR09)

Pathway: malonyl-CoA biosynthesis (lipid metabolism) in Hymenobacter chitinivorans DSM 11115.
